Organism: Candidatus Methanomethylophilus alvus Mx-05, genome GCF_003711245.1 (Thermoplasmatota); 4 of 6 orthologous groups of one pathway present.

- GdhA, Glutamate dehydrogenase (COG0334; EC 1.4.1.2;EC 1.4.1.4): BKD89_RS03115 (WP_015504518.1, 451 aa)
- GltB1, Glutamate synthase domain 1 (COG0067; EC 1.4.1.13): BKD89_RS07810 (WP_015505470.1, 1463 aa)
- GltB2, Glutamate synthase domain 2 (COG0069; EC 1.4.1.13): BKD89_RS07500 (WP_015505413.1, 472 aa), BKD89_RS07810 (WP_015505470.1, 1463 aa)
- GltB3, Glutamate synthase domain 3 (COG0070; EC 1.4.1.13): BKD89_RS07810 (WP_015505470.1, 1463 aa)
Not found in this genome: GlnA (COG0174), GltD (COG0493)

Pathway or system: Glutamine biosynthesis.
